# Ether lipid metabolism - Camponotus floridanus (Florida carpenter ant)
KEGG pathway cfo00565
Organism: Camponotus floridanus (Florida carpenter ant) (Eukaryotes > Animals > Insects > Hymenoptera)
Projected from a reference pathway through KEGG orthologs, so not all of it need apply to this organism.
Class: Metabolism > Lipid metabolism

## Reactions
- 1-(1-Alkenyl)-sn-glycero-3-phosphocholine => sn-Glycero-3-phosphocholine. 1-(1-Alkenyl)-sn-glycero-3-phosphocholine + H2O <=> Aldehyde + sn-Glycero-3-phosphocholine (R02745, EC 3.3.2.2). Catalysed by alkenylglycerophosphocholine hydrolase: 105248758.
- sn-Glycero-3-phosphoethanolamine => 1-(1-Alkenyl)-sn-glycero-3-phosphoethanolamine. 1-(1-Alkenyl)-sn-glycero-3-phosphoethanolamine + H2O <=> Aldehyde + sn-Glycero-3-phosphoethanolamine (R03415, EC 3.3.2.2). Catalysed by alkenylglycerophosphocholine hydrolase: 105248758.
- O-1-Alk-1-enyl-2-acyl-sn-glycero-3-phosphoethanolamine => 1-(1-Alkenyl)-sn-glycero-3-phosphoethanolamine. O-1-Alk-1-enyl-2-acyl-sn-glycero-3-phosphoethanolamine + H2O <=> 1-(1-Alkenyl)-sn-glycero-3-phosphoethanolamine + Carboxylate (R07379, EC 3.1.1.4). Catalysed by secretory phospholipase A2: 105251324, 105253180, 105255245, 105255669, 105256285, 105256610, Pla2 (105257142), GXIVsPLA2 (105259204); phospholipase B1, membrane-associated: 105252117.
- 1-(1-Alkenyl)-sn-glycero-3-phosphoethanolamine => 1-(1-Alkenyl)-sn-glycero-3-phosphate. 1-(1-Alkenyl)-sn-glycero-3-phosphoethanolamine + H2O <=> 1-(1-Alkenyl)-sn-glycero-3-phosphate + Ethanolamine (R07388, EC 3.1.4.39). Catalysed by lysophospholipase D: 105253246.
- O-1-Alk-1-enyl-2-acyl-sn-glycero-3-phosphoethanolamine <=> 1-Alkenyl-2-acylglycerol. O-1-Alk-1-enyl-2-acyl-sn-glycero-3-phosphoethanolamine + CMP <=> 1-Alkenyl-2-acylglycerol + CDP-ethanolamine (R07384, EC 2.7.8.1). Catalysed by ethanolaminephosphotransferase: 105252553; choline/ethanolamine phosphotransferase: bbc (105254704).
- O-1-Alk-1-enyl-2-acyl-sn-glycero-3-phosphoethanolamine => 2-Acyl-1-(1-alkenyl)-sn-glycero-3-phosphate. O-1-Alk-1-enyl-2-acyl-sn-glycero-3-phosphoethanolamine + H2O <=> 2-Acyl-1-(1-alkenyl)-sn-glycero-3-phosphate + Ethanolamine (R07385, EC 3.1.4.4). Catalysed by phospholipase D1/2: Pld (105254432); phospholipase D3/4: 105253533.
- 1-Alkyl-2-acetyl-sn-glycerol => 2-Acetyl-1-alkyl-sn-glycero-3-phosphocholine. CDP-choline + 1-Alkyl-2-acetyl-sn-glycerol <=> CMP + 2-Acetyl-1-alkyl-sn-glycero-3-phosphocholine (R04321, EC 2.7.8.2). Catalysed by choline/ethanolamine phosphotransferase: bbc.
- 2-Acetyl-1-alkyl-sn-glycero-3-phosphocholine => 1-Organyl-2-lyso-sn-glycero-3-phosphocholine. 2-Acetyl-1-alkyl-sn-glycero-3-phosphocholine + H2O <=> 1-Organyl-2-lyso-sn-glycero-3-phosphocholine + Acetate (R04452, EC 3.1.1.47). Catalysed by platelet-activating factor acetylhydrolase IB subunit alpha: Lis-1 (105258236).
- 1-Organyl-2-lyso-sn-glycero-3-phosphocholine => 2-Acetyl-1-alkyl-sn-glycero-3-phosphocholine. Acetyl-CoA + 1-Organyl-2-lyso-sn-glycero-3-phosphocholine <=> CoA + 2-Acetyl-1-alkyl-sn-glycero-3-phosphocholine (R03437, EC 2.3.1.67). Catalysed by lysophosphatidylcholine acyltransferase / lyso-PAF acetyltransferase: LPCAT (105249392).
- 1-Organyl-2-lyso-sn-glycero-3-phosphocholine => 1-Radyl-2-acyl-sn-glycero-3-phosphocholine. Acyl-CoA + 1-Organyl-2-lyso-sn-glycero-3-phosphocholine <=> CoA + 1-Radyl-2-acyl-sn-glycero-3-phosphocholine (R03438, EC 2.3.1.23). Catalysed by lysophosphatidylcholine acyltransferase / lyso-PAF acetyltransferase: LPCAT.
- 1-Radyl-2-acyl-sn-glycero-3-phosphocholine => 1-Organyl-2-lyso-sn-glycero-3-phosphocholine. 1-Radyl-2-acyl-sn-glycero-3-phosphocholine + H2O <=> 1-Organyl-2-lyso-sn-glycero-3-phosphocholine + Carboxylate (R07387, EC 3.1.1.4). Catalysed by secretory phospholipase A2: 105251324, 105253180, 105255245, 105255669, 105256285, 105256610, Pla2, GXIVsPLA2; phospholipase B1, membrane-associated: 105252117.
- 2-Acyl-1-alkyl-sn-glycero-3-phosphate => 1-Alkyl-2-acylglycerol. 2-Acyl-1-alkyl-sn-glycero-3-phosphate + H2O <=> 1-Alkyl-2-acylglycerol + Orthophosphate (R04162, EC 3.1.3.4). Catalysed by phospholipid phosphatase: 105253248, wun (105255546).
- 1-Alkyl-2-acylglycerol => 1-Alkyl-2-acylglycerophosphoethanolamine. CDP-ethanolamine + 1-Alkyl-2-acylglycerol <=> CMP + 1-Alkyl-2-acylglycerophosphoethanolamine (R06364, EC 2.7.8.1). Catalysed by ethanolaminephosphotransferase: 105252553; choline/ethanolamine phosphotransferase: bbc.
- 1-Alkyl-2-acylglycerophosphoethanolamine => O-1-Alk-1-enyl-2-acyl-sn-glycero-3-phosphoethanolamine. 1-Alkyl-2-acylglycerophosphoethanolamine + 2 Ferrocytochrome b5 + Oxygen + 2 H+ <=> O-1-Alk-1-enyl-2-acyl-sn-glycero-3-phosphoethanolamine + 2 Ferricytochrome b5 + 2 H2O (R04571, EC 1.14.19.77). Catalysed by plasmanylethanolamine desaturase: Kua (105252349).
- 1-Alkyl-2-acylglycerol => 1-Radyl-2-acyl-sn-glycero-3-phosphocholine. 1-Alkyl-2-acylglycerol + CDP-choline <=> 1-Radyl-2-acyl-sn-glycero-3-phosphocholine + CMP (R07389, EC 2.7.8.2). Catalysed by choline/ethanolamine phosphotransferase: bbc.
- 1-Alkyl-2-acylglycerol => Galactosyl-1-alkyl-2-acylglycerol. 1-Alkyl-2-acylglycerol + UDP-alpha-D-galactose <=> Galactosyl-1-alkyl-2-acylglycerol + UDP (R10804, EC 2.4.1.47). Catalysed by ceramide galactosyltransferase: Ugt50B3 (105255889).
- Acylglycerone phosphate => O-Alkylglycerone phosphate. Acylglycerone phosphate + Long-chain alcohol <=> O-Alkylglycerone phosphate + Long-chain acid anion (R04311, EC 2.5.1.26). Catalysed by alkyldihydroxyacetonephosphate synthase: Agps (105249762).
